Ethylene biosynthesis and signaling

Organism: Arabidopsis halleri
Source: Plant Reactome R-AHA-5225808

Inferred computationally, by protein orthology, from the curated rice pathway; names of forms and residue numbers follow that pathway's proteins.

Parent pathway: Hormone signaling, transport, and metabolism
Sub-pathways:
- Ethylene biosynthesis from methionine
- Ethylene mediated signaling

Participating genes (sub-pathways included) (19): g01773, g01859, g02061, g02936, g04878, g05458, g06203, g07370, g07810, g09183, g10199, g17117, g17824, g20962, g20963, g22287, g28035, g29420, g29961